Isoprenoid biosynthesis in Candidatus Uhrbacteria bacterium

Genome GCA_016699205.1 (Other_Bacteria); 3 of 18 orthologous groups present.

- GpsA, Glycerol-3-phosphate dehydrogenase (COG0240; EC 1.1.1.94): IPH19_02650 (QQR61329.1, 333 aa)
- Idi, Isopentenyldiphosphate isomerase (COG1443; EC 5.3.3.2): IPH19_01530 (QQR61126.1, 199 aa)
- IspA, Geranylgeranyl pyrophosphate synthase (COG0142; EC 2.5.1.10): IPH19_00190 (QQR60881.1, 344 aa)
Not found in this genome: GlpA (COG0578), DAK1 (COG2376), GldA (COG0371), PksG (COG3425), HMG1 (COG1257), ERG12 (COG1577), ERG8 (COG3890), MVD1 (COG3407), LldD (COG1304), Dxr (COG0743), IspD (COG1211), IspE (COG1947), IspF (COG0245), IspG (COG0821), IspH (COG0761)
